A KEGG organism pathway
Organism: Hyla sarda (Sardinian treefrog) (Eukaryotes > Animals > Amphibians > Anura)
Genes are placed on KEGG's reference pathway by orthology. The organism may not use every step.
Only part of this genome's gene assignments is listed here.

Reaction sequence 1
1. L-Glutamate => 4-Aminobutanoate. L-Glutamate <=> 4-Aminobutanoate + CO2 (R00261, EC 4.1.1.15). Catalysed by glutamate decarboxylase: GAD2 (130273095), GAD1 (130284220).
2. 4-Aminobutanoate <=> Succinate semialdehyde. 4-Aminobutanoate + 2-Oxoglutarate <=> Succinate semialdehyde + L-Glutamate (R01648, EC 2.6.1.19). Catalysed by 4-aminobutyrate aminotransferase / (S)-3-amino-2-methylpropionate transaminase: ABAT (130285139).
3. Succinate semialdehyde => Succinate. Succinate semialdehyde + NAD+ + H2O <=> Succinate + NADH + H+ (R00713, EC 1.2.1.24). Catalysed by succinate-semialdehyde dehydrogenase: ALDH5A1 (130273869).

Reaction sequence 2 (genes listed for only part of it)
1. Acetyl-CoA <=> Acetoacetyl-CoA. 2 Acetyl-CoA <=> CoA + Acetoacetyl-CoA (R00238, EC 2.3.1.9). Catalysed by acetyl-CoA C-acetyltransferase: ACAT1 (130358417), ACAT2 (130362555).
2. Acetoacetyl-CoA + Acetyl-CoA => (S)-3-Hydroxy-3-methylglutaryl-CoA. (S)-3-Hydroxy-3-methylglutaryl-CoA + CoA <=> Acetyl-CoA + H2O + Acetoacetyl-CoA (R01978, EC 2.3.3.10). Catalysed by hydroxymethylglutaryl-CoA synthase: HMGCS1 (130291619).
3. (S)-3-Hydroxy-3-methylglutaryl-CoA => Acetoacetate + Acetyl-CoA. (S)-3-Hydroxy-3-methylglutaryl-CoA <=> Acetyl-CoA + Acetoacetate (R01360, EC 4.1.3.4). Catalysed by hydroxymethylglutaryl-CoA lyase: HMGCL (130368772).
4. Acetoacetate <=> (R)-3-Hydroxybutanoate. (R)-3-Hydroxybutanoate + NAD+ <=> Acetoacetate + NADH + H+ (R01361, EC 1.1.1.30). Catalysed by 3-hydroxybutyrate dehydrogenase: BDH1 (130361821).
5. From the product of step 3: Acetoacetate => Acetone. Reaction R01366.

Further reactions
Acetoacetate <=> Acetoacetyl-CoA. Succinyl-CoA + Acetoacetate <=> Succinate + Acetoacetyl-CoA (R00410, EC 2.8.3.5). Catalysed by 3-oxoacid CoA-transferase: OXCT1 (130295323).
Acetoacetate => Acetoacetyl-CoA. ATP + Acetoacetate + CoA <=> AMP + Diphosphate + Acetoacetyl-CoA (R01357, EC 6.2.1.16). Catalysed by acetoacetyl-CoA synthetase: AACS (130283956).
Butanoyl-CoA => Crotonoyl-CoA. Butanoyl-CoA + FAD <=> FADH2 + Crotonoyl-CoA (R01175, EC 1.3.8.1). Catalysed by butyryl-CoA dehydrogenase: ACADS (130282258).
Butanoic acid => Butanoyl-CoA. ATP + Butanoic acid + CoA <=> AMP + Diphosphate + Butanoyl-CoA (R01176, EC 6.2.1.2). Catalysed by medium-chain acyl-CoA synthetase: ACSM3 (130284864).
Crotonoyl-CoA <=> (S)-3-Hydroxybutanoyl-CoA. (S)-3-Hydroxybutanoyl-CoA <=> Crotonoyl-CoA + H2O (R03026, EC 4.2.1.17). Catalysed by enoyl-CoA hydratase: ECHS1 (130282702); enoyl-CoA hydratase / 3-hydroxyacyl-CoA dehydrogenase / 3,2-trans-enoyl-CoA isomerase: EHHADH (130284505); enoyl-CoA hydratase / long-chain 3-hydroxyacyl-CoA dehydrogenase: HADHA (130361104).
(S)-3-Hydroxybutanoyl-CoA <=> Acetoacetyl-CoA. (S)-3-Hydroxybutanoyl-CoA + NAD+ <=> Acetoacetyl-CoA + NADH + H+ (R01975, EC 1.1.1.35). Catalysed by 3-hydroxyacyl-CoA dehydrogenase: HADH (130361414); enoyl-CoA hydratase / 3-hydroxyacyl-CoA dehydrogenase / 3,2-trans-enoyl-CoA isomerase: EHHADH.
2-Oxoglutarate => 2-Hydroxyglutarate. 2-Hydroxyglutarate + FAD <=> 2-Oxoglutarate + FADH2 (R03534, EC 1.1.99.2). Catalysed by 2-hydroxyglutarate dehydrogenase: L2HGDH (130295226).

The pathway described above: Butanoate metabolism - Hyla sarda (Sardinian treefrog)
KEGG pathway hsq00650
Class: Metabolism > Carbohydrate metabolism

Modules complete in this genome
GABA (gamma-Aminobutyrate) shunt (M00027)
